Spermidine biosynthesis

Organism: Rosa chinensis
Source: Plant Reactome R-RCH-1119343; GO: spermidine biosynthetic process (GO:0008295)

Inferred computationally, by protein orthology, from the curated rice pathway; names of forms and residue numbers follow that pathway's proteins.

Parent pathway: Amine and polyamine biosynthesis

Steps:

Reaction 1: Spermidine synthase
Inputs: Putrescine + dc-AdoMet
Outputs: MTAD + SPM
Compartment: cytosol
Catalyst: spermidine synthase, spermidine synthase activity (EC 2.5.1.16)
Where:
  Putrescine = 1,4-butanediammonium
  dc-AdoMet = S-adenosylmethioninaminium
  MTAD = 5'-S-methyl-5'-thioadenosine
  SPM = spermidine(3+)
  spermidine synthase = any of LOC112183532, LOC112180326
Follows, from another pathway: N-carbamoylputrescine amidase (in Putrescine biosynthesis II)

Members (2): LOC112180326, LOC112183532